Organism: Priestia filamentosa. Proteins placed by automatic annotation (unreviewed entries).

Sub-pathway: phenylpyruvate from prephenate
Step 1 of 1: prephenate dehydratase (EC 4.2.1.51). Genes: pheA (BEH_20535, A0A1X7CUD9)
  prephenate + H(+) = 3-phenylpyruvate + CO2 + H2O [RHEA:21648]

Pathway: L-phenylalanine biosynthesis (amino-acid biosynthesis) in Priestia filamentosa.
